2692629.3 (emmamglass/ProbioticsAndWomensHealth): Terpenoid backbone biosynthesis
Organism: Copranaerobaculum intestinale
14 reactions and 10 genes.
The model file names no subsystems; reactions are grouped by the subsystem or pathway that their identifiers have in BiGG, VMH, KEGG or MetaCyc, so a group may be only a fragment of its pathway.
Gene identifiers with a prefix, such as ciu:G4D55_10250, appear to be sequence matches in KEGG and can belong to other species.

- 2-C-methyl-D-erythritol4-phosphate + NADP <-> 1-deoxy-D-xylulose5-phosphate + NADPH + H+ in the cytosol. 1-Deoxy-D-xylulose-5-phosphate isomeroreductase (EC 1.1.1.267), encoded by ciu:G4D55_10250.
- 4--cytidine5-diphospho-2-C-methyl-D-erythritol + ATP <-> 2-phospho-4--cytidine5-diphospho-2-C-methyl-D-erythritol + ADP + H+ in the cytosol. Cdp-Me Kinase (EC 2.7.1.148), encoded by ciu:G4D55_00630.
- 2-C-methyl-D-erythritol2-4-cyclodiphosphate + 2 H+ + 2 Reducedferredoxin <-> H2O + 1-Hydroxy-2-methyl-2-butenyl 4-diphosphate + 2 Oxidizedferredoxin in the cytosol. (E)-4-hydroxy-3-methylbut-2-en-1-yl-diphosphate:oxidized ferredoxin (EC 1.17.7.1), encoded by erb:A4V01_12530.
- 1-Hydroxy-2-methyl-2-butenyl 4-diphosphate + NADH + H+ -> H2O + NAD + DMAPP in the cytosol. (E)-4-hydroxy-3-methylbut-2-en-1-yl diphosphate reductase (EC 1.17.1.2), encoded by ciu:G4D55_10975 or sth:STH1670.
- DMAPP + Isopentenyldiphosphate -> PPi + H+ + Geranyldiphosphate in the cytosol. (2E,6E)-farnesyl diphosphate synthetase (EC 2.5.1.1), encoded by ciu:G4D55_10720.
- Isopentenyldiphosphate + Geranyldiphosphate -> Farnesyldiphosphate + PPi + H+ in the cytosol. (2E,6E)-farnesyl diphosphate synthase (EC 2.5.1.10), encoded by ciu:G4D55_10720.
- Isopentenyldiphosphate + Farnesyldiphosphate -> Geranylgeranyl diphosphate + PPi + H+ in the cytosol. Trans,Trans-Farnesyl-Diphosphate:Isopentenyl-Diphosphate Farnesyltranstransferase (EC 2.5.1.29), encoded by ciu:G4D55_10720.
- 4 Isopentenyldiphosphate + Farnesyldiphosphate -> all-trans-Heptaprenyl diphosphate + 4 PPi + 4 H+ in the cytosol. Heppp Synthase (EC 2.5.1.30), encoded by sth:STH903 or aarg:Aargi30884_09400.
- NADPH + H+ + 1-Hydroxy-2-methyl-2-butenyl 4-diphosphate -> H2O + NADP + Isopentenyldiphosphate in the cytosol. (E)-4-hydroxy-3-methylbut-2-en-1-yl diphosphate reductase (EC 1.17.1.2), encoded by ciu:G4D55_10975 or sth:STH1670.
- trans,trans,cis-Geranylgeranyl diphosphate + 7 Isopentenyldiphosphate -> Bactoprenyl diphosphate + 7 PPi + 7 H+ in the cytosol. Di-Trans,Poly-Cis-Decaprenyl-Diphosphate:Isopentenyl-Diphosphate (EC 2.5.1.31), encoded by erb:A4V01_11820.
- ATP + H+ + Isopentenyl phosphate <-> ADP + Isopentenyldiphosphate in the cytosol. Isopentenyl Phosphate Kinase (EC 2.7.4.-, 2.7.4.26), no gene assigned.
- CMP + 2-C-methyl-D-erythritol2-4-cyclodiphosphate -> 2-phospho-4--cytidine5-diphospho-2-C-methyl-D-erythritol in the cytosol. 2-C-methyl-D-erythritol 2,4-cyclodiphosphate synthase (EC 4.6.1.12), encoded by absi:A9CBEGH2_21610.
- Mevalonic acid + ATP <-> 5-phosphomevalonate + ADP + H+ in the cytosol. ATP:(R)-mevalonate 5-phosphotransferase (EC 2.7.1.36), no gene assigned.
- 2 NADP + CoA + Mevalonic acid <-> 2 NADPH + 2 H+ + HMG-CoA in the cytosol. (R)-Mevalonate:NADP+ oxidoreductase (CoA acylating) (EC 1.1.1.34), no gene assigned.